Organism: Tenacibaculum gallaicum. Proteins placed by automatic annotation (unreviewed entries).

Member: tRNA-guanosine(34) preQ1 transglycosylase (EC 2.4.2.29). Genes: tgt (C7448_103180, A0A3E0I143)
  7-aminomethyl-7-carbaguanine + guanosine(34) in tRNA = 7-aminomethyl-7-carbaguanosine(34) in tRNA + guanine [RHEA:24104]
Member: S-adenosylmethionine:tRNA ribosyltransferase-isomerase (EC 2.4.99.17). Genes: queA (C7448_10233, A0A3E0I6Z8)
  7-aminomethyl-7-carbaguanosine(34) in tRNA + S-adenosyl-L-methionine = epoxyqueuosine(34) in tRNA + adenine + L-methionine + 2 H(+) [RHEA:32155]
Member: epoxyqueuosine reductase (EC 1.17.99.6). Genes: queG (C7448_101526, A0A3E0ICL4)
  epoxyqueuosine(34) in tRNA + AH2 = queuosine(34) in tRNA + A + H2O [RHEA:32159]

Pathway: tRNA-queuosine biosynthesis (trna modification) in Tenacibaculum gallaicum.
